DNA replication in Flavobacterium amnicola

Class: Genetic information processing. Proteins placed by automatic annotation (unreviewed entries).

Member: ribonucleoside-diphosphate reductase (EC 1.17.4.1). Genes: EQG63_04855 (A0A4V1N2C8)
  a 2'-deoxyribonucleoside 5'-diphosphate + [thioredoxin]-disulfide + H2O = a ribonucleoside 5'-diphosphate + [thioredoxin]-dithiol [RHEA:23252]
Other members. Genes: EQG63_04860 (A0A4Q1K6N7)
